One subsystem of 2763666.3 (emmamglass/ProbioticsAndWomensHealth), a genome-scale metabolic model of Zhenhengia yiwuensis: 6 reactions and 10 genes.
The model file names no subsystems; reactions are grouped by the subsystem or pathway that their identifiers have in BiGG, VMH, KEGG or MetaCyc, so a group may be only a fragment of its pathway.
Identifiers like cthd:CDO33_18140 are KEGG genes, often of other species, which seem to stand in for this genome's matching genes.

reaction | equation | compartment | EC | gene rule | PMID
Phosphoglycolate Phosphatase, Glyoxysomal | 2-Phosphoglycolate + H2O → Phosphate + Glycolate | cytosol | 3.1.3.18 | cthd:CDO33_18140 or osp:Odosp_1460 or ean:Eab7_0769 or ctyk:CTK_C27350 | -
Glycolate dehydrogenase (NAD) | NAD + Glycolate ⇌ Glyoxalate + NADH + H+ | cytosol | 1.1.1.26, 1.1.1.29, 1.1.99.14 | ccl:Clocl_1067 | -
Formyltetrahydrofolate Hydrolase | H2O + 10-Formyltetrahydrofolate ⇌ Formate + H+ + Tetrahydrofolate | cytosol | 3.5.1.10 | hje:HacjB3_04890 | -
Nad+ Oxidoreductase | NAD + Formate → NADH + CO2 | cytosol | 1.17.1.9, 1.2.1.2 | cps:CPS_2056 or tos:Theos_1375 | -
Aminomethyltransferase | NAD + Glycine + Tetrahydrofolate ⇌ NADH + CO2 + NH3 + 5-10-Methylenetetrahydrofolate | cytosol | 1.4.4.2, 1.8.1.4, 2.1.2.10 | meye:TL18_01435 | -
CAT | 2 H2O2 → 2 H2O + O2 | cytosol | 1.11.1.21, 1.11.1.6 | cew:EKH84_16095 | -

Genes: cthd:CDO33_18140, osp:Odosp_1460, ean:Eab7_0769, ctyk:CTK_C27350, cps:CPS_2056, tos:Theos_1375, hje:HacjB3_04890, ccl:Clocl_1067, cew:EKH84_16095, meye:TL18_01435

Subsystem: Glyoxylate and dicarboxylate metabolism